# Protein translocation > nucleus > nucleocytoplasmic transport > nuclear transport receptor activities > transport karyopherin *(TNPO3)

Organism: Solanum tuberosum
Source: MapMan bin assignment (Mercator4 v7, UniTato)

Genes assigned to this bin (1):
- Soltu.DM.02G034700

Identifier: 23.5.2.1.14
Parent bin: Protein translocation > nucleus > nucleocytoplasmic transport > nuclear transport receptor activities
